[NiFe] hydrogenase maturation in Pseudofrankia inefficax

Class: Protein modification. Proteins placed by automatic annotation (unreviewed entries).

Member. Genes: FraEuI1c_2696 (E3J6F1)
  C-terminal L-cysteinyl-[HypE protein] + carbamoyl phosphate + ATP + H2O = C-terminal S-carboxamide-L-cysteinyl-[HypE protein] + AMP + phosphate + diphosphate + H(+) [RHEA:55636]
